Aromatic amino acid biosynthesis in Costertonia aggregata KCCM 42265

Genome GCF_013402795.1 (Bacteroidota); 17 of 23 orthologous groups present.

- AroGA, 3-deoxy-D-arabino-heptulosonate 7-phosphate (DAHP) synthase (COG2876; EC 2.5.1.54): HYG79_RS03415 (WP_179240767.1, 360 aa)
- AroB, 3-dehydroquinate synthetase (COG0337; EC 4.2.3.4): HYG79_RS17490 (WP_179243596.1, 353 aa)
- AroQ, 3-dehydroquinate dehydratase (COG0757; EC 4.2.1.10): HYG79_RS14135 (WP_179242717.1, 137 aa)
- AroE, Shikimate 5-dehydrogenase (COG0169; EC 1.1.1.25): HYG79_RS01745 (WP_179240460.1, 250 aa)
- AroK, Shikimate kinase (COG0703; EC 2.7.1.71): HYG79_RS01955 (WP_179240496.1, 171 aa)
- AroA, 5-enolpyruvylshikimate-3-phosphate synthase (COG0128; EC 2.5.1.19): HYG79_RS03370 (WP_179240758.1, 409 aa)
- AroC, Chorismate synthase (COG0082; EC 4.2.3.5): HYG79_RS17040 (WP_179243266.1, 354 aa)
- PheA, Chorismate mutase (COG1605; EC 5.4.99.5): HYG79_RS03415 (WP_179240767.1, 360 aa)
- PheA2, Prephenate dehydratase (COG0077; EC 4.2.1.51): HYG79_RS03430 (WP_179240770.1, 275 aa)
- TyrA, Prephenate dehydrogenase (COG0287; EC 1.3.1.12): HYG79_RS03420 (WP_179240768.1, 288 aa)
- TrpE, Anthranilate/para-aminobenzoate synthases component I (COG0147): HYG79_RS02495 (WP_179240593.1, 465 aa), HYG79_RS16145 (WP_179243095.1, 433 aa)
- PabA, Anthranilate/para-aminobenzoate synthase component II (glutamine amidotransferase) (COG0512): HYG79_RS02500 (WP_179240594.1, 187 aa)
- TrpD, Anthranilate phosphoribosyltransferase glycosyltransferase domain (COG0547; EC 2.4.2.18): HYG79_RS02505 (WP_179240595.1, 330 aa)
- TrpF, Phosphoribosylanthranilate isomerase (COG0135; EC 5.3.1.24): HYG79_RS02515 (WP_228027920.1, 226 aa)
- TrpC, Indole-3-glycerol phosphate synthase (COG0134; EC 4.1.1.48): HYG79_RS02510 (WP_179240596.1, 260 aa)
- TrpA, Tryptophan synthase alpha chain (COG0159; EC 4.2.1.20): HYG79_RS02525 (WP_179240598.1, 253 aa)
- TrpB, Tryptophan synthase beta chain (COG0133; EC 4.2.1.20): HYG79_RS02520 (WP_179240597.1, 407 aa)
Not found in this genome: AroG1 (COG0722), AroG2 (COG3200), AroD (COG0710), AroK2 (COG1685), AroH (COG4401), TrpB2 (COG1350)
